Nitrate reduction (denitrification) in Pseudomonas mangiferae

Class: Nitrogen metabolism. Proteins placed by automatic annotation (unreviewed entries).

Sub-pathway: dinitrogen from nitrate
Step 2 of 4: nitrite reductase (NO-forming) (EC 1.7.2.1). Genes: nirK (FM069_09665, A0A553GZU7)
  nitric oxide + Fe(III)-[cytochrome c] + H2O = Fe(II)-[cytochrome c] + nitrite + 2 H(+) [RHEA:15233]
